Carbohydrate-active enzymes of one genome, by CAZy family (locus or protein name [GenBank protein]).
Glycoside Hydrolases (GH) in 38 proteins; GlycosylTransferases (GT) in 32 proteins; Polysaccharide Lyases (PL) in 7 proteins; Carbohydrate Esterases (CE) in 4 proteins; Carbohydrate-Binding Modules (CBM) in 10 proteins

GH1 (5): FORC065_2920 [UXD25704.1]; FORC065_3132 [UXD25905.1]; FORC065_3155 [UXD25925.1]; FORC065_3066 [UXD25843.1]; FORC065_0071 [UXD23012.1]
GH2 (1): FORC065_2736 [UXD25528.1]
GH3 (2): FORC065_2672 [UXD25470.1]; FORC065_3969 [UXD26689.1]
GH4 (2): FORC065_1021 [UXD23910.1]; FORC065_0227 [UXD23157.1]
GH5+CBM35 (1): FORC065_0070 [UXD23011.1]
GH8 (1): FORC065_0105 [UXD23044.1]
GH13 (3): FORC065_1800 [UXD24649.1]; FORC065_0016 [UXD22960.1]; FORC065_4064 [UXD26782.1]
GH20 (1): FORC065_1267 [UXD24141.1]
GH23 (4): FORC065_2005 [UXD24844.1]; FORC065_3763 [UXD26508.1]; FORC065_0650 [UXD23557.1]; FORC065_3355 [UXD26120.1]
GH23+CBM50+CBM50 (1): FORC065_3544 [UXD26300.1]
GH24 (3): FORC065_3424 [UXD26188.1]; FORC065_2516 [UXD25320.1]; FORC065_2449 [UXD25254.1]
GH28 (1): FORC065_4320 [UXD27027.1]
GH31 (1): FORC065_3681 [UXD26426.1]
GH73 (1): FORC065_1728 [UXD24578.1]
GH77 (1): FORC065_0187 [UXD23120.1]
GH94 (1): FORC065_1024 [UXD23912.1]
GH102 (1): FORC065_3627 [UXD26377.1]
GH103 (1): FORC065_3149 [UXD25920.1]
GH171 (1): FORC065_3967 [UXD26688.1]
GH186 (1): FORC065_2720 [UXD25512.1]
GHnc (1): FORC065_2683 [UXD25479.1]
GT2 (8): FORC065_4420 [UXD27118.1]; FORC065_1163 [UXD24042.1]; FORC065_0103 [UXD23042.1]; FORC065_1899 [UXD24744.1]; FORC065_3561 (fragment) [UXD26315.1]; FORC065_2028 [UXD24867.1]; FORC065_1149 [UXD24031.1]; FORC065_0246 [UXD23175.1]
GT4 (2): FORC065_0600 (fragment) [UXD23510.1]; FORC065_1156 (fragment) [UXD24037.1]
GT9 (4): FORC065_4417 [UXD27116.1]; FORC065_0245 [UXD23174.1]; FORC065_4418 [UXD27117.1]; FORC065_0581 [UXD23492.1]
GT11 (1): FORC065_1150 [UXD24032.1]
GT19 (1): FORC065_3593 [UXD26344.1]
GT26 (1): FORC065_4303 [UXD27011.1]
GT28 (1): FORC065_0733 [UXD23636.1]
GT35 (1): FORC065_0176 [UXD23110.1]
GT41 (1): FORC065_0993 [UXD23883.1]
GT51 (3): FORC065_3317 [UXD26084.1]; FORC065_4015 [UXD26733.1]; FORC065_0206 [UXD23137.1]
GT56 (1): FORC065_4305 [UXD27013.1]
GT60 (1): FORC065_1581 [UXD24441.1]
GT83 (1): FORC065_2031 [UXD24870.1]
GT119 (1): FORC065_1232 [UXD24107.1]
GT120 (1): FORC065_4304 [UXD27012.1]
GT121 (2): FORC065_0582 [UXD23493.1]; FORC065_2645 [UXD25443.1]
GTnc (2): FORC065_1160 [UXD24040.1]; FORC065_0604 [UXD23513.1]
PL2 (2): FORC065_0109 [UXD23048.1]; FORC065_1988 [UXD24829.1]
PL17 (1): FORC065_0490 [UXD23406.1]
PL22 (1): FORC065_1977 [UXD24818.1]
PL38 (3): FORC065_0496 [UXD23412.1]; FORC065_1410 [UXD24274.1]; FORC065_0491 [UXD23407.1]
CE4+GH153 (1): FORC065_1898 [UXD24743.1]
CE8 (1): FORC065_0607 [UXD23516.1]
CE9 (1): FORC065_1261 [UXD24135.1]
CE11 (1): FORC065_0740 [UXD23643.1]
CBM32 (1): FORC065_0110 [UXD23049.1]
CBM34+GH13 (1): FORC065_1045 [UXD23932.1]
CBM48+GH13 (2): FORC065_0172 [UXD23107.1]; FORC065_0173 [UXD23108.1]
CBM50 (3): FORC065_1930 [UXD24773.1]; FORC065_2387 [UXD25197.1]; FORC065_0837 [UXD23732.1]
CBM50+CBM50 (1): FORC065_0403 [UXD23323.1]

Together, these records describe Yersinia enterocolitica FORC065.